Pathway: Lysine biosynthesis - Streptomyces chartreusis
KEGG pathway scha00300
Organism: Streptomyces chartreusis (Prokaryotes > Bacteria > Actinomycetota > Streptomyces)
Derived from the reference map by orthology, which does not show that the pathway is active here.
Class: Metabolism > Amino acid metabolism

[Lysine biosynthesis, succinyl-DAP pathway, aspartate => lysine (module M00016, complete in this genome)]
Step 1: L-Aspartate => 4-Phospho-L-aspartate. ATP + L-Aspartate <=> ADP + 4-Phospho-L-aspartate (R00480, EC 2.7.2.4). Catalysed by aspartate kinase: CP983_19780.
Step 2: 4-Phospho-L-aspartate => L-Aspartate 4-semialdehyde. L-Aspartate 4-semialdehyde + Orthophosphate + NADP+ <=> 4-Phospho-L-aspartate + NADPH + H+ (R02291, EC 1.2.1.11). Catalysed by aspartate-semialdehyde dehydrogenase: CP983_19775, CP983_28245.
Step 3: L-Aspartate 4-semialdehyde => (2S,4S)-4-Hydroxy-2,3,4,5-tetrahydrodipicolinate. L-Aspartate 4-semialdehyde + Pyruvate <=> (2S,4S)-4-Hydroxy-2,3,4,5-tetrahydrodipicolinate + H2O (R10147, EC 4.3.3.7). Catalysed by 4-hydroxy-tetrahydrodipicolinate synthase: dapA (CP983_33050), CP983_33205, dapA (CP983_11860), CP983_29150.
Step 4: (2S,4S)-4-Hydroxy-2,3,4,5-tetrahydrodipicolinate => 2,3,4,5-Tetrahydrodipicolinate. 2,3,4,5-Tetrahydrodipicolinate + NAD+ + H2O <=> (2S,4S)-4-Hydroxy-2,3,4,5-tetrahydrodipicolinate + NADH + H+ (R04198, EC 1.17.1.8). Catalysed by 4-hydroxy-tetrahydrodipicolinate reductase: CP983_11885. Alternatively: 2,3,4,5-Tetrahydrodipicolinate + NADP+ + H2O <=> (2S,4S)-4-Hydroxy-2,3,4,5-tetrahydrodipicolinate + NADPH + H+ (R04199, EC 1.17.1.8). Catalysed by 4-hydroxy-tetrahydrodipicolinate reductase: CP983_11885.
Step 5: 2,3,4,5-Tetrahydrodipicolinate => N-Succinyl-2-L-amino-6-oxoheptanedioate. Succinyl-CoA + 2,3,4,5-Tetrahydrodipicolinate + H2O <=> CoA + N-Succinyl-2-L-amino-6-oxoheptanedioate (R04365, EC 2.3.1.117). Catalysed by 2,3,4,5-tetrahydropyridine-2,6-dicarboxylate N-succinyltransferase: dapD (CP983_33030).
Step 6: N-Succinyl-2-L-amino-6-oxoheptanedioate <=> N-Succinyl-LL-2,6-diaminoheptanedioate. N-Succinyl-LL-2,6-diaminoheptanedioate + 2-Oxoglutarate <=> N-Succinyl-2-L-amino-6-oxoheptanedioate + L-Glutamate (R04475, EC 2.6.1.17). Catalysed by acetylornithine/N-succinyldiaminopimelate aminotransferase: CP983_35245; N-succinyldiaminopimelate aminotransferase: dapC (CP983_20080).
Step 7: N-Succinyl-LL-2,6-diaminoheptanedioate => LL-2,6-Diaminoheptanedioate. N-Succinyl-LL-2,6-diaminoheptanedioate + H2O <=> Succinate + LL-2,6-Diaminoheptanedioate (R02734, EC 3.5.1.18). Catalysed by succinyl-diaminopimelate desuccinylase: CP983_39730, CP983_40260, CP983_15060.
Step 8: LL-2,6-Diaminoheptanedioate <=> meso-2,6-Diaminoheptanedioate (R02735, EC 5.1.1.7). Catalysed by diaminopimelate epimerase: CP983_11585.
Step 9: meso-2,6-Diaminoheptanedioate => L-Lysine. meso-2,6-Diaminoheptanedioate <=> L-Lysine + CO2 (R00451, EC 4.1.1.20). Catalysed by diaminopimelate decarboxylase: lysA (CP983_36445), CP983_38745, CP983_02790, lysA (CP983_13990), CP983_24460, CP983_25850.

[Further reactions]
2-Oxoadipate <=> L-2-Aminoadipate. L-2-Aminoadipate + 2-Oxoglutarate <=> 2-Oxoadipate + L-Glutamate (R01939, EC 2.6.1.39). Catalysed by 2-aminoadipate transaminase: CP983_18570.
N6-(L-1,3-Dicarboxypropyl)-L-lysine <=> L-Lysine. N6-(L-1,3-Dicarboxypropyl)-L-lysine + NAD+ + H2O <=> L-Lysine + 2-Oxoglutarate + NADH + H+ (R00715, EC 1.5.1.7). Catalysed by saccharopine dehydrogenase (NAD+, L-lysine forming): CP983_07345.
meso-2,6-Diaminoheptanedioate => UDP-N-acetylmuramoyl-L-alanyl-gamma-D-glutamyl-meso-2,6-diaminopimelate. ATP + UDP-N-acetylmuramoyl-L-alanyl-D-glutamate + meso-2,6-Diaminoheptanedioate <=> ADP + Orthophosphate + UDP-N-acetylmuramoyl-L-alanyl-gamma-D-glutamyl-meso-2,6-diaminopimelate (R02788, EC 6.3.2.13). Catalysed by UDP-N-acetylmuramoyl-L-alanyl-D-glutamate--2,6-diaminopimelate ligase: CP983_31855.
UDP-N-acetylmuramoyl-L-alanyl-gamma-D-glutamyl-meso-2,6-diaminopimelate => UDP-N-acetylmuramoyl-L-alanyl-D-glutamyl-6-carboxy-L-lysyl-D-alanyl-D-alanine. ATP + UDP-N-acetylmuramoyl-L-alanyl-gamma-D-glutamyl-meso-2,6-diaminopimelate + D-Alanyl-D-alanine <=> ADP + Orthophosphate + UDP-N-acetylmuramoyl-L-alanyl-D-glutamyl-6-carboxy-L-lysyl-D-alanyl-D-alanine (R04617, EC 6.3.2.10). Catalysed by UDP-N-acetylmuramoyl-tripeptide--D-alanyl-D-alanine ligase: CP983_31860.
L-Homoserine <=> L-Aspartate 4-semialdehyde. L-Homoserine + NAD+ <=> L-Aspartate 4-semialdehyde + NADH + H+ (R01773, EC 1.1.1.3). Catalysed by homoserine dehydrogenase: CP983_13985.
L-Homoserine <=> L-Aspartate 4-semialdehyde. L-Homoserine + NADP+ <=> L-Aspartate 4-semialdehyde + NADPH + H+ (R01775, EC 1.1.1.3). Catalysed by homoserine dehydrogenase: CP983_13985.

[Modules complete in this genome]
Lysine biosynthesis, succinyl-DAP pathway, aspartate => lysine (M00016)
